Organism: Allobogoriella caseilytica. Proteins placed by automatic annotation (unreviewed entries).

Member: coproporphyrin ferrochelatase (EC 4.99.1.9). Genes: cpfC (EDD31_1078, A0A3N2BBS7)
  Fe-coproporphyrin III + 2 H(+) = coproporphyrin III + Fe(2+) [RHEA:49572]

Pathway: protoheme biosynthesis (porphyrin-containing compound metabolism) in Allobogoriella caseilytica.
